# RNA polymerase - Pieris brassicae (large cabbage white)
KEGG pathway pbx03020
Organism: Pieris brassicae (large cabbage white) (Eukaryotes > Animals > Insects > Lepidoptera)
Derived from the reference map by orthology, which does not show that the pathway is active here.
Class: Genetic Information Processing > Transcription

Genes
- RpII140 (123706666): DNA-directed RNA polymerase II subunit RPB2 [K03010; EC 2.7.7.6]
- RpII215 (123716696): DNA-directed RNA polymerase II subunit RPB1 isoform X1 [K03006; EC 2.7.7.6]
- RpII33 (123720045): DNA-directed RNA polymerase II subunit RPB3 [K03011]
- Rpb11 (123720139): DNA-directed RNA polymerase II subunit RPB11 [K03008]
- Polr2D (123709256): DNA-directed RNA polymerase II subunit Rpb4 [K03012]
- Rpb7 (123718411): DNA-directed RNA polymerase II subunit RPB7 [K03015]
- RpII15 (123710310): DNA-directed RNA polymerase II subunit RPB9 [K03017]
- Polr2M (123720780): uncharacterized protein LOC123720780 [K21987]
- RpIII128 (123711016): DNA-directed RNA polymerase III subunit RPC2 [K03021; EC 2.7.7.6]
- 123719055: DNA-directed RNA polymerase III subunit RPC1-like [K03018; EC 2.7.7.6]
- Polr3A (123720820): DNA-directed RNA polymerase III subunit RPC1 [K03018; EC 2.7.7.6]
- l(2)37Cg (123711039): probable DNA-directed RNA polymerases I and III subunit RPAC2 [K03020]
- Polr1C (123716366): DNA-directed RNA polymerases I and III subunit RPAC1 [K03027]
- Polr3E (123708019): DNA-directed RNA polymerase III subunit RPC5 [K14721]
- Polr3F (123716178): probable DNA-directed RNA polymerase III subunit RPC6 [K03025]
- Polr3G (123709807): DNA-directed RNA polymerase III subunit RPC7-like [K03024]
- Polr3H (123709369): DNA-directed RNA polymerase III subunit RPC8 [K03022]
- Polr3I (123718775): DNA-directed RNA polymerase III subunit RPC9 [K25304]
- Polr3K (123712922): DNA-directed RNA polymerase III subunit RPC10 [K03019]
- RpI135 (123711851): DNA-directed RNA polymerase I subunit RPA2 [K03002; EC 2.7.7.6]
- RpI1 (123710186): DNA-directed RNA polymerase I subunit RPA1 [K02999; EC 2.7.7.6]
- RpI12 (123712000): DNA-directed RNA polymerase I subunit RPA12 [K03000]
- Polr1F (123715149): DNA-directed RNA polymerase I subunit RPA43 isoform X1 [K03004]
- Rpb5 (123713359): DNA-directed RNA polymerases I, II, and III subunit RPABC1 [K03013]
- RpII18 (123709833): DNA-directed RNA polymerases I, II, and III subunit RPABC2 [K03014]
- Rpb8 (123718076): DNA-directed RNA polymerases I, II, and III subunit RPABC3 [K03016]
- Rpb12 (123716269): DNA-directed RNA polymerases I, II, and III subunit RPABC4 [K03009]
- Rpb10 (123715665): DNA-directed RNA polymerases I, II, and III subunit RPABC5 [K03007]
